Regulon: glysoja_003832 targets
Species: Glycine soja
Database: PlantRegMap
Method: promoter scan with the factor's binding motif, no further support

Genes with the motif in their promoter (972):
glysoja_048359, glysoja_026339, glysoja_041471, glysoja_041593, glysoja_014271, glysoja_028893, glysoja_025722, glysoja_027343, glysoja_044630, glysoja_012773, glysoja_030682, glysoja_032690, glysoja_048531, glysoja_023813, glysoja_015087, glysoja_008412, glysoja_017282, glysoja_040396, glysoja_032488, glysoja_026968, glysoja_005399, glysoja_001327, glysoja_001262, glysoja_022057, glysoja_015241,
glysoja_010501, glysoja_008600, glysoja_023060, glysoja_000545, glysoja_008203, glysoja_015199, glysoja_044054, glysoja_031359, glysoja_010452, glysoja_015532, glysoja_025380, glysoja_005396, glysoja_007610, glysoja_016979, glysoja_035775, glysoja_042751, glysoja_042734, glysoja_003439, glysoja_017013, glysoja_043478, glysoja_006597, glysoja_029145, glysoja_012947, glysoja_044705, glysoja_024220,
glysoja_042436, glysoja_028379, glysoja_035869, glysoja_018821, glysoja_032432, glysoja_007869, glysoja_032610, glysoja_010130, glysoja_044871, glysoja_021016, glysoja_013111, glysoja_024882, glysoja_018034, glysoja_041247, glysoja_038263, glysoja_016654, glysoja_007619, glysoja_041294, glysoja_000366, glysoja_041055, glysoja_003810, glysoja_028435, glysoja_037870, glysoja_025689, glysoja_032385,
glysoja_044020, glysoja_020852, glysoja_043822, glysoja_010675, glysoja_004740, glysoja_015495, glysoja_031118, glysoja_030972, glysoja_003791, glysoja_043614, glysoja_043048, glysoja_032186, glysoja_048695, glysoja_041796, glysoja_013791, glysoja_026577, glysoja_005422, glysoja_035092, glysoja_004856, glysoja_026149, glysoja_031792, glysoja_030533, glysoja_024866, glysoja_007592, glysoja_018236,
glysoja_021533, glysoja_035326, glysoja_022853, glysoja_034534, glysoja_004878, glysoja_036925, glysoja_045312, glysoja_042548, glysoja_007882, glysoja_049240, glysoja_028571, glysoja_010215, glysoja_028277, glysoja_004806, glysoja_007767, glysoja_024555, glysoja_046328, glysoja_014424, glysoja_035708, glysoja_004851, glysoja_038828, glysoja_042488, glysoja_012646, glysoja_042091, glysoja_034295,
glysoja_034358, glysoja_009576, glysoja_027096, glysoja_036617, glysoja_030896, glysoja_009550, glysoja_023566, glysoja_044766, glysoja_003881, glysoja_012789, glysoja_019999, glysoja_012940, glysoja_027325, glysoja_023048, glysoja_011876, glysoja_003543, glysoja_008005, glysoja_029139, glysoja_035171, glysoja_010778, glysoja_004671, glysoja_034459, glysoja_009614, glysoja_030832, glysoja_014312,
glysoja_024057, glysoja_023195, glysoja_045670, glysoja_042397, glysoja_047915, glysoja_009395, glysoja_009369, glysoja_023471, glysoja_000423, glysoja_034374, glysoja_008174, glysoja_031816, glysoja_032114, glysoja_008939, glysoja_017796, glysoja_032502, glysoja_003362, glysoja_027312, glysoja_017938, glysoja_003831, glysoja_001531, glysoja_050193, glysoja_015417, glysoja_027927, glysoja_012003,
glysoja_015370, glysoja_030211, glysoja_004226, glysoja_016763, glysoja_004755, glysoja_009659, glysoja_044883, glysoja_024069, glysoja_001411, glysoja_034933, glysoja_031646, glysoja_001293, glysoja_046186, glysoja_039437, glysoja_026520, glysoja_006017, glysoja_001023, glysoja_002263, glysoja_011555, glysoja_044844, glysoja_029992, glysoja_012794, glysoja_017823, glysoja_024923, glysoja_027088,
glysoja_035127, glysoja_009258, glysoja_014640, glysoja_044167, glysoja_031218, glysoja_039952, glysoja_049508, glysoja_047956, glysoja_044119, glysoja_007505, glysoja_019391, glysoja_041013, glysoja_045289, glysoja_036472, glysoja_029747, glysoja_003631, glysoja_031238, glysoja_047340, glysoja_015866, glysoja_013626, glysoja_042625, glysoja_002763, glysoja_021780, glysoja_011842, glysoja_014344,
glysoja_015447, glysoja_035594, glysoja_018435, glysoja_011199, glysoja_016241, glysoja_014710, glysoja_003446, glysoja_014093, glysoja_026820, glysoja_022054, glysoja_014026, glysoja_039120, glysoja_045180, glysoja_044240, glysoja_024417, glysoja_031768, glysoja_014834, glysoja_035643, glysoja_040784, glysoja_017704, glysoja_000630, glysoja_046045, glysoja_029347, glysoja_015131, glysoja_002412,
glysoja_003792, glysoja_019007, glysoja_046407, glysoja_029745, glysoja_035277, glysoja_007525, glysoja_018847, glysoja_012633, glysoja_038552, glysoja_019276, glysoja_010083, glysoja_023101, glysoja_043253, glysoja_049442, glysoja_037553, glysoja_037477, glysoja_039927, glysoja_048776, glysoja_050318, glysoja_042452, glysoja_020492, glysoja_035768, glysoja_037618, glysoja_026139, glysoja_023800,
glysoja_006644, glysoja_020814, glysoja_012359, glysoja_024508, glysoja_039625, glysoja_029287, glysoja_018286, glysoja_025085, glysoja_002345, glysoja_030414, glysoja_013087, glysoja_003248, glysoja_039178, glysoja_026993, glysoja_008501, glysoja_048723, glysoja_020082, glysoja_000726, glysoja_020851, glysoja_047882, glysoja_010236, glysoja_037563, glysoja_008956, glysoja_024710, glysoja_031728,
glysoja_035888, glysoja_038204, glysoja_010469, glysoja_000737, glysoja_008721, glysoja_036390, glysoja_028732, glysoja_009178, glysoja_016853, glysoja_011659, glysoja_027060, glysoja_006604, glysoja_040242, glysoja_037603, glysoja_045709, glysoja_008342, glysoja_000178, glysoja_008561, glysoja_016868, glysoja_039804, glysoja_006590, glysoja_013693, glysoja_029112, glysoja_024754, glysoja_009146,
glysoja_042823, glysoja_038115, glysoja_022855, glysoja_049989, glysoja_034895, glysoja_040759, glysoja_029365, glysoja_031354, glysoja_004824, glysoja_018318, glysoja_022262, glysoja_009507, glysoja_001769, glysoja_049708, glysoja_032974, glysoja_016242, glysoja_044873, glysoja_018852, glysoja_030718, glysoja_000464, glysoja_000083, glysoja_040667, glysoja_025448, glysoja_019655, glysoja_034630,
glysoja_003841, glysoja_040257, glysoja_032151, glysoja_042491, glysoja_017872, glysoja_038412, glysoja_042685, glysoja_004196, glysoja_002185, glysoja_019976, glysoja_005111, glysoja_027767, glysoja_042659, glysoja_010633, glysoja_032407, glysoja_029193, glysoja_009615, glysoja_027624, glysoja_021182, glysoja_011781, glysoja_007557, glysoja_031597, glysoja_018567, glysoja_047180, glysoja_012534,
glysoja_038506, glysoja_038757, glysoja_048378, glysoja_049474, glysoja_029603, glysoja_040449, glysoja_016606, glysoja_024635, glysoja_046298, glysoja_002252, glysoja_004260, glysoja_004166, glysoja_005628, glysoja_025220, glysoja_026364, glysoja_007954, glysoja_041233, glysoja_009643, glysoja_013177, glysoja_010764, glysoja_006175, glysoja_032097, glysoja_045766, glysoja_032800, glysoja_036846,
glysoja_037739, glysoja_039351, glysoja_037408, glysoja_009788, glysoja_015651, glysoja_042147, glysoja_043477, glysoja_018066, glysoja_011068, glysoja_034739, glysoja_011297, glysoja_006859, glysoja_007819, glysoja_016290, glysoja_045956, glysoja_005705, glysoja_039463, glysoja_009731, glysoja_048989, glysoja_038588, glysoja_018811, glysoja_038483, glysoja_006920, glysoja_016725, glysoja_004709,
glysoja_038965, glysoja_008209, glysoja_017827, glysoja_039662, glysoja_001299, glysoja_038375, glysoja_039916, glysoja_032074, glysoja_019258, glysoja_043850, glysoja_003232, glysoja_039323, glysoja_040634, glysoja_041607, glysoja_029485, glysoja_010839, glysoja_009639, glysoja_003749, glysoja_042356, glysoja_039062, glysoja_010498, glysoja_031770, glysoja_023313, glysoja_030755, glysoja_026223,
glysoja_004776, glysoja_008692, glysoja_014408, glysoja_004795, glysoja_002467, glysoja_038206, glysoja_019263, glysoja_040381, glysoja_042011, glysoja_020049, glysoja_039024, glysoja_036851, glysoja_019005, glysoja_005221, glysoja_043407, glysoja_001006, glysoja_005899, glysoja_044755, glysoja_042994, glysoja_002600, glysoja_002405, glysoja_041808, glysoja_049153, glysoja_023474, glysoja_006224,
glysoja_040149, glysoja_036730, glysoja_005627, glysoja_019149, glysoja_036821, glysoja_014861, glysoja_027630, glysoja_028218, glysoja_016629, glysoja_040380, glysoja_018103, glysoja_041481, glysoja_038481, glysoja_000440, glysoja_016077, glysoja_022552, glysoja_039929, glysoja_043629, glysoja_036504, glysoja_005712, glysoja_020552, glysoja_006975, glysoja_040968, glysoja_013410, glysoja_038423,
glysoja_024228, glysoja_006905, glysoja_034018, glysoja_047782, glysoja_047771, glysoja_018304, glysoja_034606, glysoja_041124, glysoja_006874, glysoja_039248, glysoja_048129, glysoja_013455, glysoja_038827, glysoja_013752, glysoja_043920, glysoja_030432, glysoja_000305, glysoja_011370, glysoja_044721, glysoja_002051, glysoja_014235, glysoja_037843, glysoja_004681, glysoja_021915, glysoja_002436,
glysoja_020712, glysoja_017854, glysoja_044729, glysoja_023775, glysoja_037137, glysoja_025827, glysoja_019411, glysoja_038404, glysoja_030551, glysoja_016210, glysoja_017726, glysoja_025326, glysoja_006906, glysoja_019700, glysoja_032462, glysoja_013517, glysoja_027248, glysoja_048495, glysoja_016211, glysoja_006496, glysoja_042384, glysoja_022459, glysoja_036657, glysoja_041093, glysoja_035780,
glysoja_010515, glysoja_050263, glysoja_007000, glysoja_044891, glysoja_002391, glysoja_017970, glysoja_001392, glysoja_040065, glysoja_017064, glysoja_016448, glysoja_040974, glysoja_039159, glysoja_026932, glysoja_013483, glysoja_024121, glysoja_008131, glysoja_026797, glysoja_047911, glysoja_009209, glysoja_026628, glysoja_013559, glysoja_024105, glysoja_038970, glysoja_025652, glysoja_030899,
glysoja_006636, glysoja_008769, glysoja_045379, glysoja_043179, glysoja_001636, glysoja_021749, glysoja_026463, glysoja_007838, glysoja_001135, glysoja_004982, glysoja_015323, glysoja_007891, glysoja_040617, glysoja_020937, glysoja_045784, glysoja_007659, glysoja_035322, glysoja_042077, glysoja_021279, glysoja_011622, glysoja_041539, glysoja_031049, glysoja_008715, glysoja_030824, glysoja_031193,
glysoja_015326, glysoja_009402, glysoja_009741, glysoja_014178, glysoja_030734, glysoja_049937, glysoja_036413, glysoja_025924, glysoja_040216, glysoja_038847, glysoja_026049, glysoja_042689, glysoja_038459, glysoja_027405, glysoja_004313, glysoja_018477, glysoja_038022, glysoja_024280, glysoja_006071, glysoja_008167, glysoja_029326, glysoja_011332, glysoja_025823, glysoja_039980, glysoja_035433,
glysoja_046212, glysoja_012074, glysoja_020919, glysoja_029797, glysoja_045649, glysoja_024074, glysoja_047009, glysoja_032366, glysoja_018373, glysoja_026551, glysoja_012135, glysoja_038392, glysoja_013868, glysoja_024809, glysoja_006169, glysoja_025713, glysoja_018314, glysoja_041413, glysoja_034728, glysoja_034731, glysoja_041806, glysoja_028299, glysoja_023245, glysoja_023135, glysoja_034852,
glysoja_008978, glysoja_045349, glysoja_023668, glysoja_035846, glysoja_008900, glysoja_007242, glysoja_024390, glysoja_043045, glysoja_029525, glysoja_018209, glysoja_006244, glysoja_045149, glysoja_041575, glysoja_014835, glysoja_000645, glysoja_040975, glysoja_009768, glysoja_019194, glysoja_011969, glysoja_018382, glysoja_048241, glysoja_037781, glysoja_043055, glysoja_010003, glysoja_001599,
glysoja_046993, glysoja_010632, glysoja_026725, glysoja_040011, glysoja_030219, glysoja_035579, glysoja_038313, glysoja_041105, glysoja_044582, glysoja_032232, glysoja_011850, glysoja_025806, glysoja_036553, glysoja_009431, glysoja_036483, glysoja_027353, glysoja_043011, glysoja_013982, glysoja_043880, glysoja_020154, glysoja_028022, glysoja_033153, glysoja_005337, glysoja_009901, glysoja_035034,
glysoja_034585, glysoja_034926, glysoja_026152, glysoja_033049, glysoja_005827, glysoja_045862, glysoja_001092, glysoja_016708, glysoja_014677, glysoja_009712, glysoja_000084, glysoja_012109, glysoja_041577, glysoja_035774, glysoja_036516, glysoja_036206, glysoja_035025, glysoja_022237, glysoja_039068, glysoja_011563, glysoja_001035, glysoja_027215, glysoja_015816, glysoja_006227, glysoja_006226,
glysoja_037401, glysoja_021041, glysoja_050190, glysoja_029099, glysoja_036929, glysoja_009965, glysoja_002166, glysoja_012357, glysoja_021049, glysoja_027798, glysoja_007265, glysoja_032224, glysoja_031300, glysoja_047793, glysoja_035026, glysoja_036524, glysoja_016956, glysoja_027907, glysoja_016342, glysoja_047955, glysoja_012044, glysoja_041845, glysoja_004363, glysoja_020272, glysoja_048164,
glysoja_033085, glysoja_037788, glysoja_026665, glysoja_006927, glysoja_006756, glysoja_021982, glysoja_010532, glysoja_029818, glysoja_045145, glysoja_002058, glysoja_020316, glysoja_039796, glysoja_044977, glysoja_044190, glysoja_040959, glysoja_006834, glysoja_002524, glysoja_012639, glysoja_013566, glysoja_020159, glysoja_018193, glysoja_048839, glysoja_007622, glysoja_020921, glysoja_016525,
glysoja_021529, glysoja_023722, glysoja_019032, glysoja_012734, glysoja_022421, glysoja_032169, glysoja_023662, glysoja_041979, glysoja_037307, glysoja_027307, glysoja_050357, glysoja_039995, glysoja_032614, glysoja_016393, glysoja_024569, glysoja_041364, glysoja_008376, glysoja_009773, glysoja_005324, glysoja_022618, glysoja_014828, glysoja_000796, glysoja_017994, glysoja_020085, glysoja_031531,
glysoja_036460, glysoja_013250, glysoja_002709, glysoja_004118, glysoja_004788, glysoja_009334, glysoja_044353, glysoja_014112, glysoja_011889, glysoja_034973, glysoja_012635, glysoja_049441, glysoja_002793, glysoja_003264, glysoja_031498, glysoja_006217, glysoja_031624, glysoja_046818, glysoja_004880, glysoja_006944, glysoja_018815, glysoja_025556, glysoja_045885, glysoja_045949, glysoja_045130,
glysoja_042437, glysoja_017676, glysoja_011460, glysoja_012299, glysoja_021794, glysoja_013753, glysoja_028196, glysoja_041590, glysoja_039642, glysoja_007021, glysoja_022164, glysoja_006531, glysoja_041198, glysoja_049651, glysoja_025646, glysoja_017510, glysoja_042310, glysoja_032139, glysoja_009461, glysoja_040323, glysoja_020801, glysoja_024153, glysoja_039868, glysoja_017940, glysoja_018337,
glysoja_006945, glysoja_025362, glysoja_026808, glysoja_034722, glysoja_008421, glysoja_016528, glysoja_040438, glysoja_010046, glysoja_007760, glysoja_025838, glysoja_045483, glysoja_032653, glysoja_047342, glysoja_013600, glysoja_024503, glysoja_018636, glysoja_024968, glysoja_014084, glysoja_033908, glysoja_047056, glysoja_009876, glysoja_046945, glysoja_007179, glysoja_042045, glysoja_035333,
glysoja_028658, glysoja_031575, glysoja_042303, glysoja_025548, glysoja_033240, glysoja_025858, glysoja_024951, glysoja_006110, glysoja_046821, glysoja_032593, glysoja_047763, glysoja_008244, glysoja_010942, glysoja_010421, glysoja_036103, glysoja_049794, glysoja_049448, glysoja_031635, glysoja_008354, glysoja_038691, glysoja_038370, glysoja_048198, glysoja_028859, glysoja_027483, glysoja_040949,
glysoja_006784, glysoja_012450, glysoja_020768, glysoja_023002, glysoja_028529, glysoja_027903, glysoja_009991, glysoja_048494, glysoja_046689, glysoja_027254, glysoja_014826, glysoja_014639, glysoja_048403, glysoja_005031, glysoja_049480, glysoja_027061, glysoja_032743, glysoja_043245, glysoja_048065, glysoja_028134, glysoja_046495, glysoja_022744, glysoja_042323, glysoja_030970, glysoja_043753,
glysoja_030827, glysoja_033356, glysoja_023851, glysoja_036400, glysoja_045275, glysoja_036729, glysoja_027415, glysoja_039656, glysoja_041479, glysoja_002851, glysoja_010214, glysoja_033753, glysoja_003756, glysoja_001443, glysoja_027201, glysoja_039397, glysoja_039544, glysoja_048446, glysoja_010459, glysoja_026188, glysoja_029464, glysoja_021183, glysoja_036613, glysoja_042975, glysoja_047829,
glysoja_023319, glysoja_042352, glysoja_007872, glysoja_002008, glysoja_005932, glysoja_025183, glysoja_004158, glysoja_027309, glysoja_012154, glysoja_014877, glysoja_039123, glysoja_030825, glysoja_045363, glysoja_034048, glysoja_001793, glysoja_004042, glysoja_025376, glysoja_013104, glysoja_022323, glysoja_022501, glysoja_018206, glysoja_043587
